One subsystem of EMBL GEMs Bradyrhizobium erythrophlei GAS478, a genome-scale metabolic model of Bradyrhizobium erythrophlei GAS478: 7 reactions and 5 genes.
The model file names no subsystems; reactions are grouped by the subsystem or pathway that their identifiers have in BiGG, VMH, KEGG or MetaCyc, so a group may be only a fragment of its pathway.

reaction | equation | compartment | EC | gene rule | PMID
L-alanine dehydrogenase | L-Alanine + H2O + NAD+ → H+ + NADH + Ammonium + Pyruvate | cytosol | 1.4.1.1 | WP_074271466.1 | -
Citramalate synthase | Acetyl-CoA + H2O + Pyruvate → CoA + H+ + Citramalate | cytosol | - | WP_074281120.1 | -
Citramalate dehydratase | Citramalate ⇌ H2O + Citraconate | cytosol | - | - | -
3-methylmalate hydratase | H2O + Citraconate ⇌ D-erythro-3-Methylmalate | cytosol | 4.2.1.35 | - | -
3-methylmalate dehydrogenase | NAD+ + D-erythro-3-Methylmalate → H+ + NADH + 2-methyl-3-oxosuccinate | cytosol | 1.1.1 | WP_074280570.1 | -
2-methyl-3-oxosuccinate decarboxylation | H+ + 2-methyl-3-oxosuccinate → 2-Oxobutanoate + CO2 | cytosol | 4.1.1.3 | none (spontaneous) | -
Ornithine transacetylase | N2-Acetyl-L-ornithine + L-Glutamate ⇌ N-Acetyl-L-glutamate + Ornithine | cytosol | 2.3.1.35 | WP_074272620.1 or WP_074280823.1 | -

Subsystem: Amino Acid Metabolism